# Novobiocin biosynthesis - Citrobacter arsenatis
KEGG pathway cars00401
Organism: Citrobacter arsenatis (Prokaryotes > Bacteria > Enterobacteria > Citrobacter)
Genes are placed on KEGG's reference pathway by orthology. The organism may not use every step.
Class: Metabolism > Biosynthesis of other secondary metabolites

Reactions:
- L-Tyrosine <=> 3-(4-Hydroxyphenyl)pyruvate. L-Tyrosine + 2-Oxoglutarate <=> 3-(4-Hydroxyphenyl)pyruvate + L-Glutamate (R00734, EC 2.6.1.1, 2.6.1.57, 2.6.1.9). Catalysed by aspartate aminotransferase: E1B03_09780; histidinol-phosphate aminotransferase: hisC (E1B03_16895); aromatic-amino-acid transaminase: E1B03_02730.
- Prephenate => 3-(4-Hydroxyphenyl)pyruvate. Prephenate + NAD+ <=> 3-(4-Hydroxyphenyl)pyruvate + CO2 + NADH + H+ (R01728, EC 1.3.1.12). Catalysed by chorismate mutase / prephenate dehydrogenase: tyrA (E1B03_19995).
